Organism: Carpinus fangiana
Source: MapMan bin assignment (PLAZA 5.0)

Genes assigned to this bin (5):
Cfa002688, Cfa009700, Cfa010264, Cfa010435, Cfa013097

MapMan bin: RNA biosynthesis > transcriptional regulation > transcription factor (EIL)
Identifier: 15.5.11
Parent bin: RNA biosynthesis > transcriptional regulation
